Organism: Nocardioides terrae. Proteins placed by automatic annotation (unreviewed entries).

Sub-pathway: UDP-N-acetyl-alpha-D-glucosamine from N-acetyl-alpha-D-glucosamine 1-phosphate
Step 1 of 1: UDP-N-acetylglucosamine diphosphorylase (EC 2.7.7.23); glucosamine-1-phosphate N-acetyltransferase (EC 2.3.1.157). Genes: glmU (SAMN04487968_10530, A0A1I1HW42)
  N-acetyl-alpha-D-glucosamine 1-phosphate + UTP + H(+) = UDP-N-acetyl-alpha-D-glucosamine + diphosphate [RHEA:13509]
  alpha-D-glucosamine 1-phosphate + acetyl-CoA = N-acetyl-alpha-D-glucosamine 1-phosphate + CoA + H(+) [RHEA:13725]

Pathway: UDP-N-acetyl-alpha-D-glucosamine biosynthesis (nucleotide-sugar biosynthesis) in Nocardioides terrae.
